Purine metabolism - Centruroides vittatus (striped bark scorpion)
KEGG pathway cvs00230
Organism: Centruroides vittatus (striped bark scorpion) (Eukaryotes > Animals > other Arthropods > Chelicerates)
Genes are placed on KEGG's reference pathway by orthology. The organism may not use every step.
Only part of this genome's gene assignments is listed here.
Class: Metabolism > Nucleotide metabolism

De novo purine biosynthesis, PRPP + glutamine => IMP (module M00048, complete in this genome):
1) 5-Phospho-alpha-D-ribose 1-diphosphate + L-Glutamine => 5-Phosphoribosylamine. Reaction R01072.
2) 5-Phosphoribosylamine => 5'-Phosphoribosylglycinamide. ATP + 5-Phosphoribosylamine + Glycine <=> ADP + Orthophosphate + 5'-Phosphoribosylglycinamide (R04144, EC 6.3.4.13). Catalysed by phosphoribosylamine--glycine ligase / phosphoribosylglycinamide formyltransferase / phosphoribosylformylglycinamidine cyclo-ligase: Gart (136976281).
3) 5'-Phosphoribosylglycinamide => 5'-Phosphoribosyl-N-formylglycinamide. 10-Formyltetrahydrofolate + 5'-Phosphoribosylglycinamide <=> Tetrahydrofolate + 5'-Phosphoribosyl-N-formylglycinamide (R04325, EC 2.1.2.2). Catalysed by phosphoribosylamine--glycine ligase / phosphoribosylglycinamide formyltransferase / phosphoribosylformylglycinamidine cyclo-ligase: Gart.
4) 5'-Phosphoribosyl-N-formylglycinamide => 2-(Formamido)-N1-(5'-phosphoribosyl)acetamidine. ATP + 5'-Phosphoribosyl-N-formylglycinamide + L-Glutamine + H2O <=> ADP + Orthophosphate + 2-(Formamido)-N1-(5'-phosphoribosyl)acetamidine + L-Glutamate (R04463, EC 6.3.5.3). Catalysed by phosphoribosylformylglycinamidine synthase: Pfas (136974199).
5) 2-(Formamido)-N1-(5'-phosphoribosyl)acetamidine => Aminoimidazole ribotide. ATP + 2-(Formamido)-N1-(5'-phosphoribosyl)acetamidine <=> ADP + Orthophosphate + Aminoimidazole ribotide (R04208, EC 6.3.3.1). Catalysed by phosphoribosylamine--glycine ligase / phosphoribosylglycinamide formyltransferase / phosphoribosylformylglycinamidine cyclo-ligase: Gart.
6) Aminoimidazole ribotide => 5-Carboxyamino-1-(5-phospho-D-ribosyl)imidazole. Reaction R07404.
7) 5-Carboxyamino-1-(5-phospho-D-ribosyl)imidazole <=> 1-(5-Phospho-D-ribosyl)-5-amino-4-imidazolecarboxylate. Reaction R07405.
* Alternative to steps 6-7: Aminoimidazole ribotide <=> 1-(5-Phospho-D-ribosyl)-5-amino-4-imidazolecarboxylate. 1-(5-Phospho-D-ribosyl)-5-amino-4-imidazolecarboxylate <=> Aminoimidazole ribotide + CO2 (R04209, EC 4.1.1.21). Catalysed by phosphoribosylaminoimidazole carboxylase / phosphoribosylaminoimidazole-succinocarboxamide synthase: Paics (136988126).
8) 1-(5-Phospho-D-ribosyl)-5-amino-4-imidazolecarboxylate <=> 1-(5'-Phosphoribosyl)-5-amino-4-(N-succinocarboxamide)-imidazole. ATP + 1-(5-Phospho-D-ribosyl)-5-amino-4-imidazolecarboxylate + L-Aspartate <=> ADP + Orthophosphate + 1-(5'-Phosphoribosyl)-5-amino-4-(N-succinocarboxamide)-imidazole (R04591, EC 6.3.2.6). Catalysed by phosphoribosylaminoimidazole carboxylase / phosphoribosylaminoimidazole-succinocarboxamide synthase: Paics.
9) 1-(5'-Phosphoribosyl)-5-amino-4-(N-succinocarboxamide)-imidazole <=> 1-(5'-Phosphoribosyl)-5-amino-4-imidazolecarboxamide. 1-(5'-Phosphoribosyl)-5-amino-4-(N-succinocarboxamide)-imidazole <=> Fumarate + 1-(5'-Phosphoribosyl)-5-amino-4-imidazolecarboxamide (R04559, EC 4.3.2.2). Catalysed by adenylosuccinate lyase: 136970705, Adsl (136984122).
10) 1-(5'-Phosphoribosyl)-5-amino-4-imidazolecarboxamide => 1-(5'-Phosphoribosyl)-5-formamido-4-imidazolecarboxamide. 10-Formyltetrahydrofolate + 1-(5'-Phosphoribosyl)-5-amino-4-imidazolecarboxamide <=> Tetrahydrofolate + 1-(5'-Phosphoribosyl)-5-formamido-4-imidazolecarboxamide (R04560, EC 2.1.2.3). Catalysed by phosphoribosylaminoimidazolecarboxamide formyltransferase / IMP cyclohydrolase: 136989056.
11) 1-(5'-Phosphoribosyl)-5-formamido-4-imidazolecarboxamide <=> IMP. IMP + H2O <=> 1-(5'-Phosphoribosyl)-5-formamido-4-imidazolecarboxamide (R01127, EC 3.5.4.10). Catalysed by phosphoribosylaminoimidazolecarboxamide formyltransferase / IMP cyclohydrolase: 136989056.

Adenine ribonucleotide biosynthesis, IMP => ADP,ATP (module M00049, complete in this genome):
1) IMP => N6-(1,2-Dicarboxyethyl)-AMP. GTP + IMP + L-Aspartate <=> GDP + Orthophosphate + N6-(1,2-Dicarboxyethyl)-AMP (R01135, EC 6.3.4.4). Catalysed by adenylosuccinate synthase: Adss (136969622).
2) N6-(1,2-Dicarboxyethyl)-AMP => AMP. N6-(1,2-Dicarboxyethyl)-AMP <=> Fumarate + AMP (R01083, EC 4.3.2.2). Catalysed by adenylosuccinate lyase: 136970705, Adsl.
3) AMP <=> ADP. ATP + AMP <=> 2 ADP (R00127, EC 2.7.4.3). Catalysed by adenylate kinase: 136970664, Ak1 (136978224); adenylate kinase: Ak6 (136972876). Alternatively: Nucleoside triphosphate + AMP <=> NDP + ADP (R00333, EC 2.7.4.10). Catalysed by nucleoside-triphosphate--adenylate kinase: Ak3 (136986065).
4) ADP <=> ATP. ATP + NDP <=> ADP + Nucleoside triphosphate (R00331, EC 2.7.4.6). Catalysed by nucleoside-diphosphate kinase: awd (136969434), nmdyn-D7 (136971399), 136984564.

Guanine ribonucleotide biosynthesis, IMP => GDP,GTP (module M00050, complete in this genome):
1) IMP => Xanthosine 5'-phosphate. IMP + NAD+ + H2O <=> Xanthosine 5'-phosphate + NADH + H+ (R01130, EC 1.1.1.205). Catalysed by IMP dehydrogenase: 136975441.
2) Xanthosine 5'-phosphate => GMP. ATP + Xanthosine 5'-phosphate + Ammonia <=> AMP + Diphosphate + GMP (R01230, EC 6.3.5.2). Catalysed by GMP synthase (glutamine-hydrolysing): bur (136990457). Alternatively: ATP + Xanthosine 5'-phosphate + L-Glutamine + H2O <=> AMP + Diphosphate + GMP + L-Glutamate (R01231, EC 6.3.5.2). Catalysed by GMP synthase (glutamine-hydrolysing): bur.
3) GMP <=> GDP. ATP + GMP <=> ADP + GDP (R00332, EC 2.7.4.8). Catalysed by guanylate kinase: 136969369.
4) GDP <=> GTP. ATP + GDP <=> ADP + GTP (R00330, EC 2.7.4.6). Catalysed by nucleoside-diphosphate kinase: awd, nmdyn-D7, 136984564.

Deoxyribonucleotide biosynthesis, ADP/GDP/CDP/UDP => dATP/dGTP/dCTP/dUTP (module M00053, complete in this genome):
1) ADP => dADP. dADP + Thioredoxin disulfide + H2O <=> Thioredoxin + ADP (R02017, EC 1.17.4.1). Catalysed by ribonucleoside-diphosphate reductase subunit M1: RnrL (136972305), 136972316; ribonucleoside-diphosphate reductase subunit M2: RnrS (136989754).
2) dADP <=> dATP. ATP + dADP <=> ADP + dATP (R01137, EC 2.7.4.6). Catalysed by nucleoside-diphosphate kinase: awd, nmdyn-D7, 136984564.
3) New starting compound: GDP => dGDP. dGDP + Thioredoxin disulfide + H2O <=> GDP + Thioredoxin (R02019, EC 1.17.4.1). Catalysed by ribonucleoside-diphosphate reductase subunit M1: RnrL, 136972316; ribonucleoside-diphosphate reductase subunit M2: RnrS.
4) dGDP <=> dGTP. ATP + dGDP <=> ADP + dGTP (R01857, EC 2.7.4.6). Catalysed by nucleoside-diphosphate kinase: awd, nmdyn-D7, 136984564.
5) New starting compound: CDP => dCDP. dCDP + Thioredoxin disulfide + H2O <=> Thioredoxin + CDP (R02024, EC 1.17.4.1). Catalysed by ribonucleoside-diphosphate reductase subunit M1: RnrL, 136972316; ribonucleoside-diphosphate reductase subunit M2: RnrS.
6) dCDP => dCTP. ATP + dCDP <=> ADP + dCTP (R02326, EC 2.7.4.6). Catalysed by nucleoside-diphosphate kinase: awd, nmdyn-D7, 136984564.
7) New starting compound: UDP => dUDP. dUDP + Thioredoxin disulfide + H2O <=> Thioredoxin + UDP (R02018, EC 1.17.4.1). Catalysed by ribonucleoside-diphosphate reductase subunit M1: RnrL, 136972316; ribonucleoside-diphosphate reductase subunit M2: RnrS.
8) dUDP => dUTP. ATP + dUDP <=> ADP + dUTP (R02331, EC 2.7.4.6). Catalysed by nucleoside-diphosphate kinase: awd, nmdyn-D7, 136984564.

Adenine ribonucleotide degradation, AMP => Urate (module M00958, partly present):
1) AMP => IMP. AMP + H2O <=> IMP + Ammonia (R00181, EC 3.5.4.6). Catalysed by AMP deaminase: AMPdeam (136982590).
2) IMP => Inosine. IMP + H2O <=> Inosine + Orthophosphate (R01126, EC 3.1.3.5). Catalysed by 5'-nucleotidase: 136969800; 5'-nucleotidase: 136990766.
3) From the substrate of step 1: AMP => Adenosine. AMP + H2O <=> Adenosine + Orthophosphate (R00183, EC 3.1.3.5). Catalysed by 5'-nucleotidase: 136969800; 5'-nucleotidase: 136990766.
4) Adenosine => Inosine. Adenosine + H2O <=> Inosine + Ammonia (R01560, EC 3.5.4.4). Catalysed by adenosine deaminase: 136988442.
5) Inosine <=> Hypoxanthine. Inosine + Orthophosphate <=> Hypoxanthine + alpha-D-Ribose 1-phosphate (R01863, EC 2.4.2.1). Catalysed by purine-nucleoside phosphorylase: 136989538.
6) Hypoxanthine => Xanthine. Reaction R01768 or R01769.
7) Xanthine => Urate. Reaction R02103 or R02107.

Guanine ribonucleotide degradation, GMP => Urate (module M00959, partly present):
1) GMP => Guanosine. GMP + H2O <=> Guanosine + Orthophosphate (R01227, EC 3.1.3.5). Catalysed by 5'-nucleotidase: 136969800; 5'-nucleotidase: 136990766.
2) Guanosine <=> Guanine. Guanosine + Orthophosphate <=> Guanine + alpha-D-Ribose 1-phosphate (R02147, EC 2.4.2.1). Catalysed by purine-nucleoside phosphorylase: 136989538.
3) Guanine => Xanthine. Reaction R01676.
4) Xanthine => Urate. Reaction R02103 or R02107.

Further reactions:
* D-Ribose 5-phosphate => 5-Phospho-alpha-D-ribose 1-diphosphate. ATP + D-Ribose 5-phosphate <=> AMP + 5-Phospho-alpha-D-ribose 1-diphosphate (R01049, EC 2.7.6.1). Catalysed by ribose-phosphate pyrophosphokinase: 136988733.
* 1-(5'-Phosphoribosyl)-5-amino-4-imidazolecarboxamide <=> 5-Amino-4-imidazolecarboxyamide. 1-(5'-Phosphoribosyl)-5-amino-4-imidazolecarboxamide + Diphosphate <=> 5-Amino-4-imidazolecarboxyamide + 5-Phospho-alpha-D-ribose 1-diphosphate (R04378, EC 2.4.2.7). Catalysed by adenine phosphoribosyltransferase: Aprt (136979561).
* Adenine <=> Deoxyadenosine. Deoxyadenosine + Orthophosphate <=> Adenine + 2-Deoxy-D-ribose 1-phosphate (R02557, EC 2.4.2.1). Catalysed by purine-nucleoside phosphorylase: 136989538.
* dAMP <=> dADP. ATP + dAMP <=> ADP + dADP (R01547, EC 2.7.4.3). Catalysed by adenylate kinase: 136970664, Ak1; adenylate kinase: Ak6.
* dAMP <=> Deoxyadenosine. dAMP + H2O <=> Deoxyadenosine + Orthophosphate (R02088, EC 3.1.3.5, 3.1.3.89). Catalysed by 5'-nucleotidase: 136969800; 5'-deoxynucleotidase: 136968567; 5'-nucleotidase: 136990766.
* Deoxyadenosine => Deoxyinosine. Deoxyadenosine + H2O <=> Deoxyinosine + Ammonia (R02556, EC 3.5.4.4). Catalysed by adenosine deaminase: 136988442.
* Deoxyinosine <=> Hypoxanthine. Deoxyinosine + Orthophosphate <=> Hypoxanthine + 2-Deoxy-D-ribose 1-phosphate (R02748, EC 2.4.2.1). Catalysed by purine-nucleoside phosphorylase: 136989538.
* AMP <=> Adenine. AMP + Diphosphate <=> Adenine + 5-Phospho-alpha-D-ribose 1-diphosphate (R00190, EC 2.4.2.7). Catalysed by adenine phosphoribosyltransferase: Aprt.
* Adenosine <=> AMP. ATP + Adenosine <=> ADP + AMP (R00185, EC 2.7.1.20). Catalysed by adenosine kinase: Adk2 (136986410).
* Adenosine <=> Adenine. Adenosine + Orthophosphate <=> Adenine + alpha-D-Ribose 1-phosphate (R01561, EC 2.4.2.1). Catalysed by purine-nucleoside phosphorylase: 136989538.
* Xanthosine 5'-phosphate => Xanthosine. Xanthosine 5'-phosphate + H2O <=> Xanthosine + Orthophosphate (R02719, EC 3.1.3.5). Catalysed by 5'-nucleotidase: 136969800; 5'-nucleotidase: 136990766.
* Xanthosine <=> Xanthine. Xanthosine + Orthophosphate <=> Xanthine + alpha-D-Ribose 1-phosphate (R02297, EC 2.4.2.1). Catalysed by purine-nucleoside phosphorylase: 136989538.
* Urea => HCO3- + Ammonia. Urea + 2 H2O <=> HCO3- + 2 Ammonia (R13420, EC 3.5.1.5). Catalysed by urease: 136978566.
* ADP => AMP. ADP + H2O <=> AMP + Orthophosphate (R00122, EC 3.6.1.5). Catalysed by apyrase: 136984800.
* ATP => ADP. ATP + H2O <=> ADP + Orthophosphate (R00086, EC 3.6.1.15, 3.6.1.5). Catalysed by apyrase: 136984800; nucleoside-triphosphatase: 136981681.
* ATP => 3',5'-Cyclic AMP. ATP <=> 3',5'-Cyclic AMP + Diphosphate (R00089, EC 4.6.1.1). Catalysed by adenylate cyclase: 136973511; adenylate cyclase 1: 136985683; adenylate cyclase 3: Ac3 (136990679); adenylate cyclase 5: 136974092; adenylate cyclase 9: Ac13E (136982231).
* 3',5'-Cyclic AMP => AMP. 3',5'-Cyclic AMP + H2O <=> AMP (R00191, EC 3.1.4.17, 3.1.4.53). Catalysed by cAMP-specific phosphodiesterase 4: 136985896; dual 3',5'-cyclic-AMP and -GMP phosphodiesterase 11: 136979675, 136983414; calcium/calmodulin-dependent 3',5'-cyclic nucleotide phosphodiesterase: 136977287; cGMP-dependent 3',5'-cyclic phosphodiesterase: 136985250; high affinity cAMP-specific and IBMX-insensitive 3',5'-cyclic phosphodiesterase 8: 136990107; cAMP and cAMP-inhibited cGMP 3',5'-cyclic phosphodiesterase 10: 136970100, 136988434; cGMP-inhibited 3',5'-cyclic phosphodiesterase A: 136988336.
* GMP => IMP. IMP + Ammonia + NADP+ <=> GMP + NADPH + H+ (R01134, EC 1.7.1.7). Catalysed by GMP reductase: 136990503.
* GDP => GMP. GDP + H2O <=> GMP + Orthophosphate (R00328, EC 3.6.1.5, 3.6.1.6). Catalysed by apyrase: 136984800; ectonucleoside triphosphate diphosphohydrolase 5/6: 136983670; soluble calcium-activated nucleotidase 1: 136984109; ectonucleoside triphosphate diphosphohydrolase 4: 136986060.
* dGTP => dGMP. dGTP + H2O <=> dGMP + Diphosphate (R01855, EC 3.6.1.-). Catalysed by XTP/dITP diphosphohydrolase: 136975120.
* dGMP <=> Deoxyguanosine. dGMP + H2O <=> Deoxyguanosine + Orthophosphate (R01968, EC 3.1.3.5, 3.1.3.89). Catalysed by 5'-nucleotidase: 136969800; 5'-deoxynucleotidase: 136968567; 5'-nucleotidase: 136990766.
* dGMP <=> dGDP. ATP + dGMP <=> ADP + dGDP (R02090, EC 2.7.4.8). Catalysed by guanylate kinase: 136969369.
* N6-Succino-2-amino-2'-deoxyadenylate => dZMP. N6-Succino-2-amino-2'-deoxyadenylate <=> dZMP + Fumarate (R12851, EC 4.3.2.2). Catalysed by adenylosuccinate lyase: 136970705, Adsl.
* dZMP => dZDP. dZMP + ATP <=> dZDP + ADP (R12852, EC 2.7.4.8). Catalysed by guanylate kinase: 136969369.
* dZDP => dZTP. dZDP + ATP <=> dZTP + ADP (R12853, EC 2.7.4.6). Catalysed by nucleoside-diphosphate kinase: awd, nmdyn-D7, 136984564.
* Deoxyguanosine <=> Guanine. Deoxyguanosine + Orthophosphate <=> Guanine + 2-Deoxy-D-ribose 1-phosphate (R01969, EC 2.4.2.1). Catalysed by purine-nucleoside phosphorylase: 136989538.
* GTP => GDP. GTP + H2O <=> GDP + Orthophosphate (R00335, EC 3.6.1.5). Catalysed by apyrase: 136984800.
* Guanosine 3'-diphosphate 5'-triphosphate <=> Guanosine 3',5'-bis(diphosphate). Guanosine 3'-diphosphate 5'-triphosphate + H2O <=> Guanosine 3',5'-bis(diphosphate) + Orthophosphate (R03409, EC 3.6.1.11). Catalysed by exopolyphosphatase: pn (136980441).
* Guanosine 3',5'-bis(diphosphate) <=> GDP. Guanosine 3',5'-bis(diphosphate) + H2O <=> GDP + Diphosphate (R00336, EC 3.1.7.2). Catalysed by guanosine-3',5'-bis(diphosphate) 3'-pyrophosphohydrolase: Mesh1 (136983436).
* GTP => 3',5'-Cyclic GMP. GTP <=> 3',5'-Cyclic GMP + Diphosphate (R00434, EC 4.6.1.1, 4.6.1.2). Catalysed by adenylate cyclase: 136973511; guanylate cyclase, other: 136968635, 136977192, 136977466, 136979430, 136989242; adenylate cyclase 1: 136985683; adenylate cyclase 3: Ac3; adenylate cyclase 5: 136974092; adenylate cyclase 9: Ac13E; guanylate cyclase soluble subunit beta: Gycbeta100B (136981739); guanylate cyclase 2F: 136968652; atrial natriuretic peptide receptor 1: 136980822, 136981173.
* 3',5'-Cyclic GMP => GMP. 3',5'-Cyclic GMP + H2O <=> GMP (R01234, EC 3.1.4.17, 3.1.4.35). Catalysed by dual 3',5'-cyclic-AMP and -GMP phosphodiesterase 11: 136979675, 136983414; calcium/calmodulin-dependent 3',5'-cyclic nucleotide phosphodiesterase: 136977287; retinal rod rhodopsin-sensitive cGMP 3',5'-cyclic phosphodiesterase subunit delta: PrBP (136978568); cGMP-specific 3',5'-cyclic phosphodiesterase, invertebrate: 136979882; cGMP-dependent 3',5'-cyclic phosphodiesterase: 136985250; cAMP and cAMP-inhibited cGMP 3',5'-cyclic phosphodiesterase 10: 136970100, 136988434; cGMP-inhibited 3',5'-cyclic phosphodiesterase A: 136988336.
* P1,P3-Bis(5'-adenosyl) triphosphate => ADP. P1,P3-Bis(5'-adenosyl) triphosphate + H2O <=> ADP + AMP (R00187, EC 3.6.1.29). Catalysed by ectonucleotide pyrophosphatase/phosphodiesterase family member 4: 136990709.
* ITP => IDP. ITP + H2O <=> IDP + Orthophosphate (R00719, EC 3.6.1.5). Catalysed by apyrase: 136984800.
* IDP <=> ITP. ATP + IDP <=> ADP + ITP (R00722, EC 2.7.4.6). Catalysed by nucleoside-diphosphate kinase: awd, nmdyn-D7, 136984564.
* ITP => IMP. ITP + H2O <=> IMP + Diphosphate (R00720, EC 3.6.1.66). Catalysed by XTP/dITP diphosphohydrolase: 136975120.
* IDP => IMP. IDP + H2O <=> IMP + Orthophosphate (R00961, EC 3.6.1.5, 3.6.1.6, 3.6.1.64). Catalysed by apyrase: 136984800; ectonucleoside triphosphate diphosphohydrolase 5/6: 136983670; soluble calcium-activated nucleotidase 1: 136984109; ectonucleoside triphosphate diphosphohydrolase 4: 136986060; U8 snoRNA-decapping enzyme: 136973856.
* ADP-ribose => D-Ribose 5-phosphate. ADP-ribose + H2O <=> AMP + D-Ribose 5-phosphate (R01054, EC 3.6.1.13, 3.6.1.53). Catalysed by manganese-dependent ADP-ribose/CDP-alcohol diphosphatase: 136984099; ADP-ribose diphosphatase / 8-oxo-dGDP phosphatase / ADP-D-ribose pyrophosphorylase: 136989771; ADP-ribose diphosphatase: 136988569.
* alpha-D-Ribose 1-phosphate <=> D-Ribose 5-phosphate (R01057, EC 5.4.2.2, 5.4.2.7). Catalysed by phosphoglucomutase: Pgm1 (136989418); phosphoglucomutase / phosphopentomutase: Pgm2a (136983344).
* XTP => Xanthosine 5'-phosphate. XTP + H2O <=> Xanthosine 5'-phosphate + Diphosphate (R02720, EC 3.6.1.66). Catalysed by XTP/dITP diphosphohydrolase: 136975120.
* dIDP <=> dITP. ATP + dIDP <=> ADP + dITP (R03530, EC 2.7.4.6). Catalysed by nucleoside-diphosphate kinase: awd, nmdyn-D7, 136984564.
* dITP => 2'-Deoxyinosine 5'-phosphate. dITP + H2O <=> 2'-Deoxyinosine 5'-phosphate + Diphosphate (R03531, EC 3.6.1.66). Catalysed by XTP/dITP diphosphohydrolase: 136975120.
* dIDP => 2'-Deoxyinosine 5'-phosphate. dIDP + H2O <=> 2'-Deoxyinosine 5'-phosphate + Orthophosphate (R10235, EC 3.6.1.64). Catalysed by U8 snoRNA-decapping enzyme: 136973856.
* Sulfate => Adenylyl sulfate. ATP + Sulfate <=> Diphosphate + Adenylyl sulfate (R00529, EC 2.7.7.4). Catalysed by 3'-phosphoadenosine 5'-phosphosulfate synthase: Papss (136987886).
* Adenylyl sulfate => 3'-Phosphoadenylyl sulfate. ATP + Adenylyl sulfate <=> ADP + 3'-Phosphoadenylyl sulfate (R00509, EC 2.7.1.25). Catalysed by 3'-phosphoadenosine 5'-phosphosulfate synthase: Papss.

Modules complete in this genome:
* De novo purine biosynthesis, PRPP + glutamine => IMP (M00048)
* Adenine ribonucleotide biosynthesis, IMP => ADP,ATP (M00049)
* Guanine ribonucleotide biosynthesis, IMP => GDP,GTP (M00050)
* Deoxyribonucleotide biosynthesis, ADP/GDP/CDP/UDP => dATP/dGTP/dCTP/dUTP (M00053)
* PRPP biosynthesis, ribose-5P => PRPP (M00005)
